Tyrosine metabolism - Kribbella qitaiheensis
KEGG pathway kqi00350
Organism: Kribbella qitaiheensis (Prokaryotes > Bacteria > Actinomycetota > Kribbella)
Derived from the reference map by orthology, which does not show that the pathway is active here.
Class: Metabolism > Amino acid metabolism

Tyrosine degradation, tyrosine => homogentisate (module M00044, partly present)
(1) L-Tyrosine <=> 3-(4-Hydroxyphenyl)pyruvate. L-Tyrosine + 2-Oxoglutarate <=> 3-(4-Hydroxyphenyl)pyruvate + L-Glutamate (R00734, EC 2.6.1.1, 2.6.1.9). Catalysed by aspartate aminotransferase: F1D05_02790, F1D05_15540; histidinol-phosphate aminotransferase: hisC (F1D05_19305), F1D05_21685, F1D05_35055.
(2) 3-(4-Hydroxyphenyl)pyruvate => Homogentisate. 3-(4-Hydroxyphenyl)pyruvate + Oxygen <=> Homogentisate + CO2 (R02521, EC 1.13.11.27). Catalysed by 4-hydroxyphenylpyruvate dioxygenase: hppD (F1D05_28710).
(3) Homogentisate => 4-Maleylacetoacetate. Homogentisate + Oxygen <=> 4-Maleylacetoacetate (R02519, EC 1.13.11.5). Catalysed by homogentisate 1,2-dioxygenase: F1D05_28760.
(4) 4-Maleylacetoacetate => 4-Fumarylacetoacetate. Reaction R03181. No gene is listed for this step.
(5) 4-Fumarylacetoacetate => Acetoacetate + Fumarate. Acetoacetate + Fumarate <=> 4-Fumarylacetoacetate + H2O (R01364, EC 3.7.1.2). Catalysed by fumarylacetoacetase: fahA (F1D05_28750).

Further reactions
  Maleylpyruvate <=> 3-Fumarylpyruvate (R03868, EC 5.2.1.4). Catalysed by maleylpyruvate isomerase: F1D05_03195.
  4-Hydroxyphenylacetaldehyde => 4-Hydroxyphenylethanol. 4-Hydroxyphenylethanol + NAD+ <=> 4-Hydroxyphenylacetaldehyde + NADH + H+ (R04304, EC 1.1.1.90). Catalysed by aryl-alcohol dehydrogenase: F1D05_29785.
  Succinate semialdehyde => Succinate. Succinate semialdehyde + NAD+ + H2O <=> Succinate + NADH + H+ (R00713, EC 1.2.1.16). Catalysed by succinate-semialdehyde dehydrogenase / glutarate-semialdehyde dehydrogenase: F1D05_14735, F1D05_17370.
  Succinate semialdehyde => Succinate. Succinate semialdehyde + NADP+ + H2O <=> Succinate + NADPH + H+ (R00714, EC 1.2.1.16, 1.2.1.79). Catalysed by succinate-semialdehyde dehydrogenase / glutarate-semialdehyde dehydrogenase: F1D05_14735, F1D05_17370.
  3,4-Dihydroxyphenylethyleneglycol <=> 3,4-Dihydroxymandelaldehyde. 3,4-Dihydroxyphenylethyleneglycol + NAD+ <=> 3,4-Dihydroxymandelaldehyde + NADH + H+ (R04880, EC 1.1.1.1). Catalysed by alcohol dehydrogenase, propanol-preferring: F1D05_25990.
